Organism: Carpinus fangiana
Source: MapMan bin assignment (PLAZA 5.0)

Genes assigned to this bin (1):
- Cfa019131

MapMan bin: Secondary metabolism > terpenoids > methylerythritol phosphate (MEP) pathway > 1-deoxy-D-xylulose 5-phosphate reductase (DXR)
Identifier: 9.1.2.3
Parent bin: Secondary metabolism > terpenoids > methylerythritol phosphate (MEP) pathway
